A KEGG organism pathway
Organism: Rubrivivax gelatinosus (Prokaryotes > Bacteria > Betaproteobacteria > Rubrivivax)
Derived from the reference map by orthology, which does not show that the pathway is active here.

[Genes]
  RGE_r0030: 16S ribosomal RNA [K01977]
  RGE_r0060: 16S ribosomal RNA [K01977]
  RGE_r0090: 16S ribosomal RNA [K01977]
  RGE_r0020: 23S ribosomal RNA [K01980]
  RGE_r0050: 23S ribosomal RNA [K01980]
  RGE_r0080: 23S ribosomal RNA [K01980]
  RGE_r0010: 5S ribosomal RNA [K01985]
  RGE_r0040: 5S ribosomal RNA [K01985]
  RGE_r0070: 5S ribosomal RNA [K01985]
  rpsA (RGE_13870): 30S ribosomal protein S1 RpsA [K02945]
  rpsB (RGE_27390): 30S ribosomal protein S2 RpsB [K02967]
  rpsC (RGE_03350): 30S ribosomal protein S3 RpsC [K02982]
  rpsD (RGE_03550): 30S ribosomal protein S4 RpsD [K02986]
  rpsE (RGE_03470): 30S ribosomal protein S5 RpsE [K02988]
  rpsF (RGE_27200): 30S ribosomal protein S6 RpsF [K02990]
  rpsG (RGE_03250): 30S ribosomal protein S7 RpsG [K02992]
  rpsH (RGE_03440): 30S ribosomal protein S8 RpsH [K02994]
  rpsI (RGE_07590): 30S ribosomal protein S9 RpsI [K02996]
  rpsJ (RGE_03280): 30S ribosomal protein S10 RpsJ [K02946]
  rpsK (RGE_03540): 30S ribosomal protein S11 RpsK [K02948]
  rpsL (RGE_03240): 30S ribosomal protein S12 RpsL [K02950]
  rpsM (RGE_03530): 30S ribosomal protein S13 RpsM [K02952]
  rpsN (RGE_03430): 30S ribosomal protein S14 RpsN [K02954]
  rpsO (RGE_15520): 30S ribosomal protein S15 RpsO [K02956]
  rpsP (RGE_13470): 30S ribosomal protein S16 RpsP [K02959]
  rpsQ (RGE_03380): 30S ribosomal protein S17 RpsQ [K02961]
  rpsR (RGE_27180): 30S ribosomal protein S18 RpsR [K02963]
  rpsS (RGE_03330): 30S ribosomal protein S19 RpsS [K02965]
  rpsT (RGE_13350): 30S ribosomal protein S20 RpsT [K02968]
  rpsU (RGE_15280): 30S ribosomal protein S21 RpsU [K02970]
  rplA (RGE_03170): 50S ribosomal protein L1 RplA [K02863]
  rplB (RGE_03320): 50S ribosomal protein L2 RplB [K02886]
  rplC (RGE_03290): 50S ribosomal protein L3 RplC [K02906]
  rplD (RGE_03300): 50S ribosomal protein L4 RplD [K02926]
  rplE (RGE_03420): 50S ribosomal protein L5 RplE [K02931]
  rplF (RGE_03450): 50S ribosomal protein L6 RplF [K02933]
  rplI (RGE_27170): 50S ribosomal protein L9 RplI [K02939]
  rplJ (RGE_03180): 50S ribosomal protein L10 RplJ [K02864]
  rplK (RGE_03160): 50S ribosomal protein L11 RplK [K02867]
  rplL (RGE_03190): 50S ribosomal protein L7/L12 RplL [K02935]
  rplM (RGE_07580): 50S ribosomal protein L13 RplM [K02871]
  rplN (RGE_03400): 50S ribosomal protein L14 RplN [K02874]
  rplO (RGE_03490): 50S ribosomal protein L15 RplO [K02876]
  rplP (RGE_03360): 50S ribosomal protein L16 RplP [K02878]
  rplQ (RGE_03570): 50S ribosomal protein L17 RplQ [K02879]
  rplR (RGE_03460): 50S ribosomal protein L18 RplR [K02881]
  rplS (RGE_13500): 50S ribosomal protein L19 RplS [K02884]
  rplT (RGE_24550): 50S ribosomal protein L20 RplT [K02887]
  rplU (RGE_42550): 50S ribosomal protein L21 RplU [K02888]
  rplV (RGE_03340): 50S ribosomal protein L22 RplV [K02890]
  rplW (RGE_03310): 50S ribosomal protein L23 RplW [K02892]
  rplX (RGE_03410): 50S ribosomal protein L24 RplX [K02895]
  rplY (RGE_08700): 50S ribosomal protein L25 RplY [K02897]
  rpmA (RGE_42540): 50S ribosomal protein L27 RpmA [K02899]
  rpmB (RGE_34160): 50S ribosomal protein L28 RpmB [K02902]
  rpmC (RGE_03370): 50S ribosomal protein L29 RpmC [K02904]
  rpmD (RGE_03480): 50S ribosomal protein L30 RpmD [K02907]
  rpmE (RGE_33110): 50S ribosomal protein L31 type B RpmE [K02909]
  rpmF (RGE_41150): 50S ribosomal protein L32 RpmF [K02911]
  rpmG (RGE_34170): 50S ribosomal protein L33 RpmG [K02913]
  rpmH (RGE_47060): 50S ribosomal protein L34 RpmH [K02914]
  rpmI (RGE_24540): 50S ribosomal protein L35 RpmI [K02916]
  rpmJ (RGE_03520): 50S ribosomal protein L36 RpmJ [K02919]

Name of this pathway: Ribosome - Rubrivivax gelatinosus
KEGG pathway rge03010
Class: Genetic Information Processing > Translation
